MapMan bin: Lipid metabolism > galactolipid and sulfolipid biosynthesis > UDP-sulfoquinovose synthase (SQD1)
Species: Spirodela polyrhiza
Database: MapMan bin assignment (MapMan store resource 545)
Identifier: 5.3.6
Parent bin: Lipid metabolism > galactolipid and sulfolipid biosynthesis

Genes assigned to this bin (1):
- spipo3g0018400
